# Porphyrin metabolism - Scyliorhinus torazame (cloudy catshark)
KEGG pathway stoz00860
Organism: Scyliorhinus torazame (cloudy catshark) (Eukaryotes > Animals > other Vertebrates > Cartilaginous fishes)
Genes are placed on KEGG's reference pathway by orthology. The organism may not use every step.
Only part of this genome's gene assignments is listed here.
Class: Metabolism > Metabolism of cofactors and vitamins

## Reactions
Fe2+ => Fe3+. Oxygen + 4 Fe2+ + 4 H+ <=> 4 Fe3+ + 2 H2O (R00078, EC 1.16.3.1). Catalysed by ferritin heavy chain: fth1a (140384391).
